# Vesicle trafficking > endocytic trafficking > Retromer-mediated protein recycling

Organism: Eragrostis curvula
Source: MapMan bin assignment (PLAZA 5.0)

Vesicle trafficking > endocytic trafficking > Retromer-mediated protein recycling > Retromer complex (6):
EJB05_03992, EJB05_25178, EJB05_25192, EJB05_26379, EJB05_01533, EJB05_51044

Vesicle trafficking > endocytic trafficking > Retromer-mediated protein recycling > regulatory factor (SNX1) (1):
EJB05_18352

Vesicle trafficking > endocytic trafficking > Retromer-mediated protein recycling > regulatory factor (SNX2) (5):
EJB05_18618, EJB05_18632, EJB05_34996, EJB05_35953, EJB05_36006

Vesicle trafficking > endocytic trafficking > Retromer-mediated protein recycling > BLOC-1 regulatory complex (5):
EJB05_03034, EJB05_07589, EJB05_24637, EJB05_29970, EJB05_29991

Identifier: 22.4.2
Parent bin: Vesicle trafficking > endocytic trafficking
Child terms with annotated genes: Vesicle trafficking > endocytic trafficking > Retromer-mediated protein recycling > Retromer complex (6); Vesicle trafficking > endocytic trafficking > Retromer-mediated protein recycling > regulatory factor (SNX1) (1); Vesicle trafficking > endocytic trafficking > Retromer-mediated protein recycling > regulatory factor (SNX2) (5); Vesicle trafficking > endocytic trafficking > Retromer-mediated protein recycling > BLOC-1 regulatory complex (5)
